A KEGG organism pathway
Organism: Mucilaginibacter gossypii (Prokaryotes > Bacteria > Bacteroidota > Mucilaginibacter)
Derived from the reference map by orthology, which does not show that the pathway is active here.

Reaction sequence 1
1) L-Glutamate => L-Glutamyl 5-phosphate. ATP + L-Glutamate <=> ADP + L-Glutamyl 5-phosphate (R00239, EC 2.7.2.11). Catalysed by glutamate 5-kinase: proB (DIU38_011695).
2) L-Glutamyl 5-phosphate => L-Glutamate 5-semialdehyde. L-Glutamate 5-semialdehyde + Orthophosphate + NADP+ <=> L-Glutamyl 5-phosphate + NADPH + H+ (R03313, EC 1.2.1.41). Catalysed by glutamate-5-semialdehyde dehydrogenase: DIU38_011700.
3) L-Glutamate 5-semialdehyde <=> (S)-1-Pyrroline-5-carboxylate. L-Glutamate 5-semialdehyde <=> (S)-1-Pyrroline-5-carboxylate + H2O (R03314). Non-enzymatic.
4) (S)-1-Pyrroline-5-carboxylate <=> L-Proline. L-Proline + NADP+ <=> (S)-1-Pyrroline-5-carboxylate + NADPH + H+ (R01251, EC 1.5.1.2). Catalysed by pyrroline-5-carboxylate reductase: proC (DIU38_007310).

Reaction sequence 2
1) L-Proline => (S)-1-Pyrroline-5-carboxylate. L-Proline + Quinone <=> (S)-1-Pyrroline-5-carboxylate + Hydroquinone (R01253, EC 1.5.5.2). Catalysed by proline dehydrogenase: DIU38_009110.
2) (S)-1-Pyrroline-5-carboxylate <=> L-Glutamate 5-semialdehyde. L-Glutamate 5-semialdehyde <=> (S)-1-Pyrroline-5-carboxylate + H2O (R03314). Non-enzymatic.
3) L-Glutamate 5-semialdehyde => L-Glutamate. L-Glutamate 5-semialdehyde + NADP+ + H2O <=> L-Glutamate + NADPH + H+ (R13148, EC 1.2.1.88). Catalysed by 1-pyrroline-5-carboxylate dehydrogenase: pruA (DIU38_020160).

Reaction sequence 3 (genes listed for only part of it)
1) Putrescine => N-Acetylputrescine. Reaction R01156. No gene is listed for this step.
2) N-Acetylputrescine => N4-Acetylaminobutanal. N-Acetylputrescine + H2O + Oxygen <=> N4-Acetylaminobutanal + Ammonia + Hydrogen peroxide (R04025, EC 1.4.3.4). Catalysed by monoamine oxidase: DIU38_007060.
3) N4-Acetylaminobutanal => 4-Acetamidobutanoate. N4-Acetylaminobutanal + NAD+ + H2O <=> 4-Acetamidobutanoate + NADH + H+ (R05050, EC 1.2.1.3). Catalysed by aldehyde dehydrogenase (NAD+): DIU38_027715.
4) 4-Acetamidobutanoate => 4-Aminobutanoate. Reaction R01987. No gene is listed for this step.

Further reactions
  L-Arginine => Agmatine. L-Arginine <=> Agmatine + CO2 (R00566, EC 4.1.1.19). Catalysed by arginine decarboxylase: DIU38_011070.
  (S)-1-Pyrroline-5-carboxylate <=> L-Proline. L-Proline + NAD+ <=> (S)-1-Pyrroline-5-carboxylate + NADH + H+ (R01248, EC 1.5.1.2). Catalysed by pyrroline-5-carboxylate reductase: proC.
  4-Guanidinobutanamide => 4-Guanidinobutanoate. 4-Guanidinobutanamide + H2O <=> 4-Guanidinobutanoate + Ammonia (R03180, EC 3.5.1.4). Catalysed by amidase: DIU38_001940.
  Agmatine => N-Carbamoylputrescine. Agmatine + H2O <=> N-Carbamoylputrescine + Ammonia (R01416, EC 3.5.3.12). Catalysed by agmatine deiminase: DIU38_000745.
  N-Carbamoylputrescine => Putrescine. N-Carbamoylputrescine + H2O <=> Putrescine + CO2 + Ammonia (R01152, EC 3.5.1.53). Catalysed by N-carbamoylputrescine amidase: DIU38_000750.
  4-Aminobutyraldehyde => 4-Aminobutanoate. 4-Aminobutyraldehyde + NADP+ + H2O <=> 4-Aminobutanoate + NADPH + H+ (R01986, EC 1.2.1.3). Catalysed by aldehyde dehydrogenase (NAD+): DIU38_027715.
  4-Aminobutyraldehyde => 4-Aminobutanoate. 4-Aminobutyraldehyde + NAD+ + H2O <=> 4-Aminobutanoate + NADH + H+ (R02549, EC 1.2.1.3). Catalysed by aldehyde dehydrogenase (NAD+): DIU38_027715.
  Creatinine <=> Creatine. Creatinine + H2O <=> Creatine (R01884, EC 3.5.2.10). Catalysed by creatinine amidohydrolase: DIU38_002460.
  L-Glutamate 5-semialdehyde => L-Glutamate. L-Glutamate 5-semialdehyde + NAD+ + H2O <=> L-Glutamate + NADH + H+ (R00245, EC 1.2.1.88). Catalysed by 1-pyrroline-5-carboxylate dehydrogenase: pruA.
  (S)-1-Pyrroline-5-carboxylate => L-Glutamate. (S)-1-Pyrroline-5-carboxylate + NAD+ + 2 H2O <=> L-Glutamate + NADH + H+ (R00707, EC 1.2.1.88). Catalysed by 1-pyrroline-5-carboxylate dehydrogenase: pruA.
  L-1-Pyrroline-3-hydroxy-5-carboxylate => Hydroxyproline. Hydroxyproline + NAD+ <=> L-1-Pyrroline-3-hydroxy-5-carboxylate + NADH + H+ (R03291, EC 1.5.1.2). Catalysed by pyrroline-5-carboxylate reductase: proC.
  L-1-Pyrroline-3-hydroxy-5-carboxylate => Hydroxyproline. Hydroxyproline + NADP+ <=> L-1-Pyrroline-3-hydroxy-5-carboxylate + NADPH + H+ (R03293, EC 1.5.1.2). Catalysed by pyrroline-5-carboxylate reductase: proC.
  L-4-Hydroxyglutamate semialdehyde => L-erythro-4-Hydroxyglutamate. L-erythro-4-Hydroxyglutamate + NADH + H+ <=> L-4-Hydroxyglutamate semialdehyde + NAD+ + H2O (R05051, EC 1.2.1.88). Catalysed by 1-pyrroline-5-carboxylate dehydrogenase: pruA.
  L-erythro-4-Hydroxyglutamate => (4R)-4-Hydroxy-2-oxoglutarate. L-erythro-4-Hydroxyglutamate + 2-Oxoglutarate <=> (4R)-4-Hydroxy-2-oxoglutarate + L-Glutamate (R05052, EC 2.6.1.1). Catalysed by aspartate aminotransferase: DIU38_004660, DIU38_009020, DIU38_023350.
  L-1-Pyrroline-3-hydroxy-5-carboxylate => L-erythro-4-Hydroxyglutamate. L-1-Pyrroline-3-hydroxy-5-carboxylate + NAD+ + 2 H2O <=> L-erythro-4-Hydroxyglutamate + NADH + H+ (R04444, EC 1.2.1.88). Catalysed by 1-pyrroline-5-carboxylate dehydrogenase: pruA.
  L-1-Pyrroline-3-hydroxy-5-carboxylate => L-erythro-4-Hydroxyglutamate. L-1-Pyrroline-3-hydroxy-5-carboxylate + NADP+ + 2 H2O <=> L-erythro-4-Hydroxyglutamate + NADPH + H+ (R04445, EC 1.2.1.88). Catalysed by 1-pyrroline-5-carboxylate dehydrogenase: pruA.
  Peptide => L-Proline. Peptide + H2O <=> L-Proline + Peptide (R00135, EC 3.4.11.5). Catalysed by proline iminopeptidase: DIU38_021040.

Name of this pathway: Arginine and proline metabolism - Mucilaginibacter gossypii
KEGG pathway mgos00330
Class: Metabolism > Amino acid metabolism

Modules complete in this genome
  Proline biosynthesis, glutamate => proline (M00015)
  Proline degradation, proline => glutamate (M00970)
